A KEGG organism pathway
Organism: Chromobacterium haemolyticum (Prokaryotes > Bacteria > Betaproteobacteria > Chromobacterium)
Derived from the reference map by orthology, which does not show that the pathway is active here.

Reaction sequence 1
Step 1: Catechol => cis,cis-Muconate. Catechol + Oxygen <=> cis,cis-Muconate (R00817, EC 1.13.11.1). Catalysed by catechol 1,2-dioxygenase: catA (CH06BL_22700).
Step 2: cis,cis-Muconate <=> (S)-5-Oxo-2,5-dihydrofuran-2-acetate (R06989, EC 5.5.1.1). Catalysed by muconate cycloisomerase: catB (CH06BL_22680).
Step 3: (S)-5-Oxo-2,5-dihydrofuran-2-acetate <=> 2-Oxo-2,3-dihydrofuran-5-acetate (R06990, EC 5.3.3.4). Catalysed by muconolactone D-isomerase: catC (CH06BL_22690).
Step 4: 2-Oxo-2,3-dihydrofuran-5-acetate => 3-Oxoadipate. 2-Oxo-2,3-dihydrofuran-5-acetate + H2O <=> 3-Oxoadipate (R02991, EC 3.1.1.24). Catalysed by 3-oxoadipate enol-lactonase: CH06BL_11380, CH06BL_22570.

Further reactions
* Cyclohexane-1-carboxylate => trans-4-Hydroxycyclohexanecarboxylate. Cyclohexane-1-carboxylate + 2 Reduced ferredoxin + Oxygen + 2 H+ <=> trans-4-Hydroxycyclohexanecarboxylate + 2 Oxidized ferredoxin + H2O (R13327, EC 1.14.15.40). Catalysed by ferredoxin, 2Fe-2S: CH06BL_35890.
* 2-Hydroxy-2,4-pentadienoate => 4-Hydroxy-2-oxopentanoate. 2-Hydroxy-2,4-pentadienoate + H2O <=> 4-Hydroxy-2-oxopentanoate (R02601, EC 4.2.1.80). Catalysed by 2-keto-4-pentenoate hydratase: mhpD (CH06BL_23620).
* 4-Hydroxy-2-oxopentanoate => Acetaldehyde + Pyruvate. Acetaldehyde + Pyruvate <=> 4-Hydroxy-2-oxopentanoate (R00750, EC 4.1.3.39). Catalysed by 4-hydroxy 2-oxovalerate aldolase: mhpE (CH06BL_23600).
* Acetaldehyde <=> Acetyl-CoA. Acetaldehyde + CoA + NAD+ <=> Acetyl-CoA + NADH + H+ (R00228, EC 1.2.1.10). Catalysed by acetaldehyde dehydrogenase: mhpF (CH06BL_23610).
* 2-Hydroxymuconate semialdehyde => 2-Hydroxymuconate. 2-Hydroxymuconate semialdehyde + NAD+ + H2O <=> 2-Hydroxymuconate + NADH + H+ (R02762, EC 1.2.1.85). Catalysed by aminomuconate-semialdehyde/2-hydroxymuconate-6-semialdehyde dehydrogenase: CH06BL_23640.
* gamma-Oxalocrotonate => 2-Hydroxy-2,4-pentadienoate. gamma-Oxalocrotonate <=> 2-Hydroxy-2,4-pentadienoate + CO2 (R02602, EC 4.1.1.77). Catalysed by 2-oxo-3-hexenedioate decarboxylase: CH06BL_23590.
* 3-Oxoadipate => 3-Oxoadipyl-CoA. Succinyl-CoA + 3-Oxoadipate <=> Succinate + 3-Oxoadipyl-CoA (R02990, EC 2.8.3.6). Catalysed by 3-oxoadipate CoA-transferase, alpha subunit: pcaI (CH06BL_22530).
* 3-Oxoadipyl-CoA => Succinyl-CoA + Acetyl-CoA. Succinyl-CoA + Acetyl-CoA <=> CoA + 3-Oxoadipyl-CoA (R00829, EC 2.3.1.16, 2.3.1.174). Catalysed by acetyl-CoA acyltransferase: CH06BL_24240; 3-oxoadipyl-CoA thiolase: CH06BL_22550, CH06BL_36790, CH06BL_41440.
* 3,4-Dihydroxybenzoate => 3-Carboxy-cis,cis-muconate. 3,4-Dihydroxybenzoate + Oxygen <=> 3-Carboxy-cis,cis-muconate (R01631, EC 1.13.11.3). Catalysed by protocatechuate 3,4-dioxygenase, alpha subunit: CH06BL_22620; protocatechuate 3,4-dioxygenase, beta subunit: CH06BL_22630.
* 3-Carboxy-cis,cis-muconate => 2-Carboxy-2,5-dihydro-5-oxofuran-2-acetate. 2-Carboxy-2,5-dihydro-5-oxofuran-2-acetate <=> 3-Carboxy-cis,cis-muconate (R03307, EC 5.5.1.2). Catalysed by 3-carboxy-cis,cis-muconate cycloisomerase: pcaB (CH06BL_22580).
* 2-Carboxy-2,5-dihydro-5-oxofuran-2-acetate <=> 2-Oxo-2,3-dihydrofuran-5-acetate. 2-Carboxy-2,5-dihydro-5-oxofuran-2-acetate <=> 2-Oxo-2,3-dihydrofuran-5-acetate + CO2 (R03470, EC 4.1.1.44). Catalysed by 4-carboxymuconolactone decarboxylase: pcaC (CH06BL_22590).
* 4-Hydroxybenzoate <=> 3,4-Dihydroxybenzoate. 4-Hydroxybenzoate + Oxygen + NADPH + H+ <=> 3,4-Dihydroxybenzoate + NADP+ + H2O (R01298, EC 1.14.13.2). Catalysed by p-hydroxybenzoate 3-monooxygenase: pobA (CH06BL_22650).
* 4-Hydroxybenzoate => 4-Hydroxybenzoyl-CoA. ATP + 4-Hydroxybenzoate + CoA <=> AMP + Diphosphate + 4-Hydroxybenzoyl-CoA (R01300, EC 6.2.1.27). Catalysed by 4-hydroxybenzoate-CoA ligase: CH06BL_45340.
* 4-Hydroxybenzoyl-CoA => 4-Hydroxybenzoate. 4-Hydroxybenzoyl-CoA + H2O <=> 4-Hydroxybenzoate + CoA (R01301, EC 3.1.2.23). Catalysed by 4-hydroxybenzoyl-CoA thioesterase: CH06BL_00490.
* 3-Hydroxypimeloyl-CoA => 3-Oxopimeloyl-CoA. 3-Hydroxypimeloyl-CoA + NAD+ <=> 3-Oxopimeloyl-CoA + NADH + H+ (R05305, EC 1.1.1.35). Catalysed by 3-hydroxyacyl-CoA dehydrogenase: fadB (CH06BL_24250).
* 3-Oxopimeloyl-CoA => Glutaryl-CoA. 3-Oxopimeloyl-CoA + CoA <=> Glutaryl-CoA + Acetyl-CoA (R05586, EC 2.3.1.16). Catalysed by acetyl-CoA acyltransferase: CH06BL_24240.
* Glutaryl-CoA => Crotonoyl-CoA. Glutaryl-CoA + Electron-transferring flavoprotein <=> Crotonoyl-CoA + Reduced electron-transferring flavoprotein + CO2 (R02488, EC 1.3.8.6). Catalysed by glutaryl-CoA dehydrogenase: CH06BL_05690.
* Crotonoyl-CoA => (S)-3-Hydroxybutanoyl-CoA. (S)-3-Hydroxybutanoyl-CoA <=> Crotonoyl-CoA + H2O (R03026, EC 4.2.1.17). Catalysed by enoyl-CoA hydratase: CH06BL_41430.
* (S)-3-Hydroxybutanoyl-CoA => Acetoacetyl-CoA. (S)-3-Hydroxybutanoyl-CoA + NADP+ <=> Acetoacetyl-CoA + NADPH + H+ (R01976, EC 1.1.1.157). Catalysed by 3-hydroxybutyryl-CoA dehydrogenase: hbdA (CH06BL_19720), CH06BL_41540.
* Acetoacetyl-CoA => Acetyl-CoA. 2 Acetyl-CoA <=> CoA + Acetoacetyl-CoA (R00238, EC 2.3.1.16, 2.3.1.9). Catalysed by acetyl-CoA C-acetyltransferase: atoB (CH06BL_17810), fadA (CH06BL_19740); acetyl-CoA acyltransferase: CH06BL_24240.
* Benzoate => Benzoyl-CoA. ATP + Benzoate + CoA <=> AMP + Diphosphate + Benzoyl-CoA (R01422, EC 6.2.1.25). Catalysed by 4-hydroxybenzoate-CoA ligase: CH06BL_45340.

Other genes on the map
* CH06BL_22540: 3-oxoacid CoA-transferase subunit

This pathway is Benzoate degradation - Chromobacterium haemolyticum.
KEGG pathway chae00362
Class: Metabolism > Xenobiotics biodegradation and metabolism

Modules complete in this genome
* Catechol ortho-cleavage, catechol => 3-oxoadipate (M00568)
